7,8-dihydroneopterin triphosphate biosynthesis in Amycolatopsis antarctica

Class: Cofactor biosynthesis. Proteins placed by automatic annotation (unreviewed entries).

Sub-pathway: 7,8-dihydroneopterin triphosphate from GTP
Step 1 of 1: GTP cyclohydrolase I (EC 3.5.4.16). Genes: folE (CFN78_22260, A0A263CXM3), folE (CFN78_23840, A0A263CXS0)
  GTP + H2O = 7,8-dihydroneopterin 3'-triphosphate + formate + H(+) [RHEA:17473]
